Pathway: GnRH signaling pathway - Cyanistes caeruleus (blue tit)
KEGG pathway ccae04912
Organism: Cyanistes caeruleus (blue tit) (Eukaryotes > Animals > Birds > Passeriformes)
Derived from the reference map by orthology, which does not show that the pathway is active here.
Class: Organismal Systems > Endocrine system

Gonadotropin-releasing hormone (GnRH) secretion from the hypothalamus acts upon its receptor in the anterior pituitary to regulate the production and release of the gonadotropins, LH and FSH. The GnRHR is coupled to Gq/11 proteins to activate phospholipase C which transmits its signal to diacylglycerol (DAG) and inositol 1,4,5-trisphosphate (IP3). DAG activates the intracellular protein kinase C (PKC) pathway and IP3 stimulates release of intracellular calcium. In addition to the classical Gq/11, coupling of Gs is occasionally observed in a cell-specific fashion. Signaling downstream of protein kinase C (PKC) leads to transactivation of the epidermal growth factor (EGF) receptor and activation of mitogen-activated protein kinases (MAPKs), including extracellular-signal-regulated kinase (ERK), Jun N-terminal kinase (JNK) and p38 MAPK. Active MAPKs translocate to the nucleus, resulting in activation of transcription factors and rapid induction of early genes.

Interactions and regulation (reference wiring, genes placed by orthology):
  Key: -> activation, -| inhibition, => induced expression, =| repressed expression, --- binding, -+- dissociation, ..> indirect effect, -/- lost interaction, ... state change.
  GNRH1 -> GNRHR
  GNRHR -> GNAS; GNAQ/GNA11
  GNAS -> ADCY1 group (ADCY1, ADCY2, ADCY5, ADCY6, ADCY7, ADCY8, ADCY9, 111925137 [ADCY8])
  ADCY1 group is linked to PRKACB via 3',5'-Cyclic AMP
  PRKACB -> ATF4 (phosphorylation)
  GNAQ/GNA11 -> PLCB1/PLCB4/PLCB2
  PLCB1/PLCB4/PLCB2 is linked to ITPR1/ITPR2/ITPR3 via D-myo-Inositol 1,4,5-trisphosphate
  PLCB1/PLCB4/PLCB2 is linked to PRKCA/PRKCB/PRKCD via Diacylglycerol
  ITPR1/ITPR2/ITPR3 is linked to CALM2 group (CALM2, CALM1, CALML4, 111923171 [CALM]) via Calcium cation
  CALM2 group -> CAMK2A group (CAMK2A, CAMK2D, CAMK2G, CAMK2B)
  PRKCA/PRKCB/PRKCD ..> MAP3K1 group (MAP3K1, MAP3K2, MAP3K3, MAP3K4, 111925531 [MAP3K3]); PLA2G4A group (PLA2G4A, PLA2G4F, 111930078 [PLA2G4], 111930079 [PLA2G4], 111930225 [PLA2G4], 111930226 [PLA2G4], 111930228 [PLA2G4], 111930229 [PLA2G4], 111930230 [PLA2G4]); PLD1; SRC; PTK2B
  PRKCA/PRKCB/PRKCD -> RAF1 (phosphorylation)
  MAP3K1 group -> MAP2K3/MAP2K6 (phosphorylation)
  MAP2K3/MAP2K6 -> MAPK11 group (MAPK11, MAPK12, MAPK13, MAPK14) (phosphorylation)
  SRC ..> CDC42
  SRC -> EGFR (phosphorylation)
  SRC -> HRAS/KRAS/NRAS (indirect effect)
  CDC42 ..> MAP3K1
  MAP3K1 -> MAP2K4/MAP2K7 (phosphorylation)
  MAP2K4/MAP2K7 -> MAPK10/MAPK9/MAPK8 (phosphorylation)
  MAPK10/MAPK9/MAPK8 -> JUN (phosphorylation)
  EGFR -> GRB2
  GRB2 -> SOS2/SOS1
  SOS2/SOS1 -> HRAS/KRAS/NRAS
  HRAS/KRAS/NRAS -> RAF1
  RAF1 -> MAP2K1/MAP2K2 (phosphorylation)
  MAP2K1/MAP2K2 -> MAPK1 (phosphorylation)
  MAPK1 -> EGR1 (phosphorylation)
  MMP2 -> HBEGF
  HBEGF -> EGFR

Genes:
  GNRH1 (111938829): progonadoliberin-1 [K05252]
  GNRHR (111933979): gonadotropin-releasing hormone receptor [K04280]
  GNAS (111938030): guanine nucleotide-binding protein G(s) subunit alpha [K04632]
  ADCY1 (111923918): adenylate cyclase type 1 [K08041; EC 4.6.1.1]
  ADCY2 (111925673): adenylate cyclase type 2 isoform X1 [K08042; EC 4.6.1.1]
  ADCY5 (111932249): adenylate cyclase type 5 [K08045; EC 4.6.1.1]
  ADCY6 (111940536): adenylate cyclase type 6 [K08046; EC 4.6.1.1]
  ADCY7 (111934618): LOW QUALITY PROTEIN: adenylate cyclase type 7 [K08047; EC 4.6.1.1]
  111925137: adenylate cyclase type 8 isoform X1 [K08048; EC 4.6.1.1]
  ADCY8 (111925138): adenylate cyclase type 8-like [K08048; EC 4.6.1.1]
  ADCY9 (111935874): adenylate cyclase type 9 isoform X1 [K08049; EC 4.6.1.1]
  PRKACB (111932863): cAMP-dependent protein kinase catalytic subunit beta isoform X1 [K04345; EC 2.7.11.11]
  ATF4 (111934860): cyclic AMP-dependent transcription factor ATF-4 [K04374]
  GNAQ (111940710): guanine nucleotide-binding protein G(q) subunit alpha [K04634]
  GNA11 (111940370): guanine nucleotide-binding protein subunit alpha-11 [K04635]
  PLCB1 (111926455): 1-phosphatidylinositol 4,5-bisphosphate phosphodiesterase beta-1 [K05858; EC 3.1.4.11]
  PLCB4 (111926460): 1-phosphatidylinositol 4,5-bisphosphate phosphodiesterase beta-4 isoform X1 [K05858; EC 3.1.4.11]
  PLCB2 (111930495): 1-phosphatidylinositol 4,5-bisphosphate phosphodiesterase beta-2 isoform X1 [K05858; EC 3.1.4.11]
  ITPR1 (111934931): inositol 1,4,5-trisphosphate receptor type 1 isoform X1 [K04958]
  ITPR2 (111930014): inositol 1,4,5-trisphosphate receptor type 2 [K04959]
  ITPR3 (111939798): inositol 1,4,5-trisphosphate receptor type 3 [K04960]
  CALM2 (111927637): calmodulin [K02183]
  CALM1 (111929893): calmodulin-1 [K02183]
  111923171: calmodulin, striated muscle [K02183]
  CALML4 (111943688): calmodulin-like protein 4 [K02183]
  CAMK2A (111935541): calcium/calmodulin-dependent protein kinase type II subunit alpha isoform X1 [K04515; EC 2.7.11.17]
  CAMK2D (111928996): calcium/calmodulin-dependent protein kinase type II subunit delta isoform X1 [K04515; EC 2.7.11.17]
  CAMK2G (111931070): calcium/calmodulin-dependent protein kinase type II subunit gamma isoform X1 [K04515; EC 2.7.11.17]
  CAMK2B (111945916): calcium/calmodulin-dependent protein kinase type II subunit beta-like [K04515; EC 2.7.11.17]
  PRKCA (111937433): protein kinase C alpha type isoform X1 [K02677; EC 2.7.11.13]
  PRKCB (111936199): protein kinase C beta type isoform X1 [K19662; EC 2.7.11.13]
  PRKCD (111935183): protein kinase C delta type isoform X1 [K06068; EC 2.7.11.13]
  CACNA1C (111928486): voltage-dependent L-type calcium channel subunit alpha-1C [K04850]
  CACNA1D (111935128): voltage-dependent L-type calcium channel subunit alpha-1D isoform X1 [K04851]
  CACNA1S (111939717): voltage-dependent L-type calcium channel subunit alpha-1S [K04857]
  MAP3K1 (111941445): mitogen-activated protein kinase kinase kinase 1 isoform X1 [K04416; EC 2.7.11.25]
  MAP3K2 (111932210): mitogen-activated protein kinase kinase kinase 2 isoform X1 [K04420; EC 2.7.11.25]
  MAP3K3 (111939927): mitogen-activated protein kinase kinase kinase 3 [K04421; EC 2.7.11.25]
  111925531: mitogen-activated protein kinase kinase kinase 3-like isoform X1 [K04421; EC 2.7.11.25]
  MAP3K4 (111926951): mitogen-activated protein kinase kinase kinase 4 isoform X1 [K04428; EC 2.7.11.25]
  MAP2K3 (111936127): dual specificity mitogen-activated protein kinase kinase 3 [K04432; EC 2.7.12.2]
  MAP2K6 (111937452): dual specificity mitogen-activated protein kinase kinase 6 isoform X1 [K04433; EC 2.7.12.2]
  MAPK11 (111922987): mitogen-activated protein kinase 11 [K04441; EC 2.7.11.24]
  MAPK12 (111923053): mitogen-activated protein kinase 12 [K04441; EC 2.7.11.24]
  MAPK13 (111939795): mitogen-activated protein kinase 13 [K04441; EC 2.7.11.24]
  MAPK14 (111939796): mitogen-activated protein kinase 14 isoform X1 [K04441; EC 2.7.11.24]
  PLA2G4A (111932478): cytosolic phospholipase A2 [K16342; EC 3.1.1.4]
  111930078: cytosolic phospholipase A2 epsilon-like [K16342; EC 3.1.1.4]
  111930079: cytosolic phospholipase A2 epsilon-like [K16342; EC 3.1.1.4]
  PLA2G4F (111930080): cytosolic phospholipase A2 zeta [K16342; EC 3.1.1.4]
  111930225: cytosolic phospholipase A2 epsilon-like [K16342; EC 3.1.1.4]
  111930226: cytosolic phospholipase A2 epsilon-like [K16342; EC 3.1.1.4]
  111930228: cytosolic phospholipase A2 epsilon-like [K16342; EC 3.1.1.4]
  111930229: cytosolic phospholipase A2 epsilon-like [K16342; EC 3.1.1.4]
  111930230: cytosolic phospholipase A2 epsilon-like [K16342; EC 3.1.1.4]
  PLD1 (111933332): phospholipase D1 isoform X1 [K01115; EC 3.1.4.4]
  SRC (111938254): proto-oncogene tyrosine-protein kinase Src isoform X1 [K05704; EC 2.7.10.2]
  CDC42 (111938571): cell division control protein 42 homolog isoform X1 [K04393]
  MAP2K4 (111937201): dual specificity mitogen-activated protein kinase kinase 4 [K04430; EC 2.7.12.2]
  MAP2K7 (111922673): dual specificity mitogen-activated protein kinase kinase 7 [K04431; EC 2.7.12.2]
  MAPK10 (111928823): mitogen-activated protein kinase 10 isoform X1 [K04440; EC 2.7.11.24]
  MAPK9 (111935562): mitogen-activated protein kinase 9 isoform X1 [K04440; EC 2.7.11.24]
  MAPK8 (111931141): mitogen-activated protein kinase 8 isoform X1 [K04440; EC 2.7.11.24]
  JUN (111932998): transcription factor AP-1 [K04448]
  CGA (111926069): glycoprotein hormones alpha chain [K08522]
  FSHB (111930471): follitropin subunit beta [K05250]
  PTK2B (111927477): protein-tyrosine kinase 2-beta [K05871; EC 2.7.10.2]
  MMP2 (111934584): 72 kDa type IV collagenase [K01398; EC 3.4.24.24]
  HBEGF (111945170): proheparin-binding EGF-like growth factor [K08523]
  EGFR (111923657): epidermal growth factor receptor isoform X1 [K04361; EC 2.7.10.1]
  GRB2 (111937316): growth factor receptor-bound protein 2 [K04364]
  SOS2 (111929515): son of sevenless homolog 2 [K03099]
  SOS1 (111926571): son of sevenless homolog 1 isoform X1 [K03099]
  HRAS (111930717): GTPase HRas [K02833]
  KRAS (111945773): GTPase KRas isoform X1 [K07827]
  NRAS (111939625): GTPase NRas [K07828]
  RAF1 (111935240): RAF proto-oncogene serine/threonine-protein kinase isoform X1 [K04366; EC 2.7.11.1]
  MAP2K1 (111933966): dual specificity mitogen-activated protein kinase kinase 1 [K04368; EC 2.7.12.2]
  MAP2K2 (111940193): dual specificity mitogen-activated protein kinase kinase 2 [K04369; EC 2.7.12.2]
  MAPK1 (111936534): mitogen-activated protein kinase 1 [K04371; EC 2.7.11.24]
  EGR1 (111935419): early growth response protein 1 [K09203]

Compounds on the reference map, across all species:
Calcium cation; Diacylglycerol; Arachidonate; Phosphatidate; 3',5'-Cyclic AMP; D-myo-Inositol 1,4,5-trisphosphate

Related pathways:
  MAPK signaling pathway; Calcium signaling pathway; Cytokine-cytokine receptor interaction; Neuroactive ligand-receptor interaction
